Organism: Propionibacterium freudenreichii sub freudenreichii 20271T, genome GCF_000940845.1 (Actinomycetota); 3 of 4 orthologous groups of one pathway present.

- ProB, Glutamate 5-kinase (COG0263; EC 2.7.2.11): RM25_RS03970 (WP_013160758.1, 390 aa)
- ProA, Gamma-glutamyl phosphate reductase (COG0014; EC 1.2.1.41): RM25_RS03980 (WP_013160760.1, 413 aa)
- ProC, Pyrroline-5-carboxylate reductase (COG0345; EC 1.5.1.2): RM25_RS09445 (WP_044636375.1, 286 aa)
Not found in this genome: OCDMu (COG2423)

Pathway or system: Proline biosynthesis.
